Cell cycle organisation > DNA replication > elongation > DNA-tracking platform > PCNA sliding clamp loader complex
Zea mays, MapMan bin assignment (PLAZA 5.0)

Identifier: 13.2.3.4.2
Parent bin: Cell cycle organisation > DNA replication > elongation > DNA-tracking platform
Child terms with annotated genes: Cell cycle organisation > DNA replication > elongation > DNA-tracking platform > PCNA sliding clamp loader complex > component RFC1 (1); Cell cycle organisation > DNA replication > elongation > DNA-tracking platform > PCNA sliding clamp loader complex > component RFC2 (1); Cell cycle organisation > DNA replication > elongation > DNA-tracking platform > PCNA sliding clamp loader complex > component RFC3 (2); Cell cycle organisation > DNA replication > elongation > DNA-tracking platform > PCNA sliding clamp loader complex > component RFC4 (1); Cell cycle organisation > DNA replication > elongation > DNA-tracking platform > PCNA sliding clamp loader complex > component RFC5 (1)

Cell cycle organisation > DNA replication > elongation > DNA-tracking platform > PCNA sliding clamp loader complex > component RFC1 (1):
- LOC103648088 (replication factor C subunit 1)

Cell cycle organisation > DNA replication > elongation > DNA-tracking platform > PCNA sliding clamp loader complex > component RFC2 (1):
LOC100282678

Cell cycle organisation > DNA replication > elongation > DNA-tracking platform > PCNA sliding clamp loader complex > component RFC3 (2):
LOC100193357, LOC103625817

Cell cycle organisation > DNA replication > elongation > DNA-tracking platform > PCNA sliding clamp loader complex > component RFC4 (1):
- LOC100282197 (replication factor C subunit 2)

Cell cycle organisation > DNA replication > elongation > DNA-tracking platform > PCNA sliding clamp loader complex > component RFC5 (1):
- LOC100216703 (replication factor C subunit 3)
